# Tyrosine metabolism - Rhodopirellula baltica
KEGG pathway rba00350
Organism: Rhodopirellula baltica (Prokaryotes > Bacteria > Planctomycetota > Rhodopirellula)
Projected from a reference pathway through KEGG orthologs, so not all of it need apply to this organism.
Class: Metabolism > Amino acid metabolism

Reactions:
L-Tyrosine <=> 3-(4-Hydroxyphenyl)pyruvate. L-Tyrosine + 2-Oxoglutarate <=> 3-(4-Hydroxyphenyl)pyruvate + L-Glutamate (R00734, EC 2.6.1.1, 2.6.1.9). Catalysed by aspartate aminotransferase: aspC (RB12864); histidinol-phosphate aminotransferase: hisC (RB7661).
Succinate semialdehyde => Succinate. Succinate semialdehyde + NAD+ + H2O <=> Succinate + NADH + H+ (R00713, EC 1.2.1.16). Catalysed by succinate-semialdehyde dehydrogenase / glutarate-semialdehyde dehydrogenase: gabD (RB10968).
Succinate semialdehyde => Succinate. Succinate semialdehyde + NADP+ + H2O <=> Succinate + NADPH + H+ (R00714, EC 1.2.1.16, 1.2.1.79). Catalysed by succinate-semialdehyde dehydrogenase / glutarate-semialdehyde dehydrogenase: gabD.
